Type IV secretion system in Telmatocola sphagniphila SP2T

Genome GCF_018398935.1 (Planctomycetota); 1 of 18 orthologous groups present.

- VirD4, Type IV secretion/DNA transfer system ATPase VirD4/TraG/TraD (COG3505): KIH39_RS08410 (WP_213498890.1, 662 aa), KIH39_RS18405 (WP_213494692.1, 638 aa)
Not found in this genome: VirB1 (COG6031), VirB2 (COG3838), VirB3 (COG3702), VirB4 (COG3451), VirB5 (COG6032), VirB6 (COG3704), VirB7 (COG6033), VirB8 (COG3736), VirB9 (COG3504), VirB10 (COG2948), VirB11 (COG0630), VirD2 (COG3843), VirJ (COG3946), TraF (COG4959), TrbD (COG5268), TrbF (COG3701), TrbL (COG3846)
